N-acetylmuramate degradation in Actinophytocola algeriensis

Class: Amino-sugar metabolism. Proteins placed by automatic annotation (unreviewed entries).

Member: N-acetylmuramic acid 6-phosphate etherase (EC 4.2.1.126). Genes: murQ (FHR82_003389, A0A7W7VEJ0)
  N-acetyl-D-muramate 6-phosphate + H2O = N-acetyl-D-glucosamine 6-phosphate + (R)-lactate [RHEA:26410]
